MapMan bin: Cellular respiration > oxidative phosphorylation > cytochrome c oxidase complex > accessory assembly components > component COX17
Species: Solanum tuberosum
Database: MapMan bin assignment (PLAZA 5.0)
Identifier: 2.4.5.2.5
Parent bin: Cellular respiration > oxidative phosphorylation > cytochrome c oxidase complex > accessory assembly components

Genes assigned to this bin (2):
- LOC102597281 (cytochrome c oxidase copper chaperone 2)
- PGSC0003DMG400012418
